# Cell cycle organisation > mitosis and meiosis > sister chromatid separation > cohesin establishment > cohesin cofactor (PDS5)

Organism: Aquilegia oxysepala
Source: MapMan bin assignment (PLAZA 5.0)

Genes assigned to this bin (3):
- Aqoxy1G02801
- Aqoxy6G00208
- Aqoxy7G03446

Identifier: 13.3.4.3.2
Parent bin: Cell cycle organisation > mitosis and meiosis > sister chromatid separation > cohesin establishment
